ABC transporters - Salipiger sp. CCB-MM3
KEGG pathway yan02010
Organism: Salipiger sp. CCB-MM3 (Prokaryotes > Bacteria > Alphaproteobacteria > Salipiger)
Projected from a reference pathway through KEGG orthologs, so not all of it need apply to this organism.
Class: Environmental Information Processing > Membrane transport

## Interactions and regulation (reference wiring, genes placed by orthology)
- Orthophosphate is linked to the complex of AYJ57_01050 [pstB] + AYJ57_01055 [pstA] + AYJ57_01060 [pstC] + AYJ57_09620 [pstS]/AYJ57_01065 [pstS] (relation type not given).
- Tungstate is linked to the complex of AYJ57_22795 [tupC] + AYJ57_22790 [tupB] + AYJ57_22800 [tupA] (relation type not given).
- Nitrate/Nitrite/Cyanate is linked to the complex of AYJ57_08340 [nrtC] + AYJ57_08345 [nrtB] + AYJ57_08350 [nrtA] (relation type not given).
- Orthophosphoric monoester is linked to the complex of AYJ57_03235 [phnC] + AYJ57_03220 [phnE]/AYJ57_03225 [phnE] + AYJ57_03230 [phnD] (relation type not given).
- Capsular polysaccharide is linked to the complex of AYJ57_25365 [kpsM] + AYJ57_06395 [kpsT]/AYJ57_25355 [kpsT] + AYJ57_06390 [kpsE]/AYJ57_25360 [kpsE] (relation type not given).
- Taurine is linked to the complex of AYJ57_04655 [tauB] + AYJ57_04650 [tauC] + AYJ57_04660 [tauA] (relation type not given).
- L-Glutamate/L-Aspartate is linked to the complex of artP + AYJ57_18020 [gltJ] + AYJ57_18025 [gltK] + AYJ57_18015 [gltI] (relation type not given).
- Spermidine/Putrescine is linked to the complex of AYJ57_15565 [potA]/AYJ57_13930 [potA]/AYJ57_06570 [potA] + AYJ57_15560 [potB] group (AYJ57_15560 [potB], AYJ57_13920 [potB], AYJ57_06565 [potB], AYJ57_17980 [potB], AYJ57_20490 [potB]) + AYJ57_20485 [potC] group (AYJ57_20485 [potC], AYJ57_15555 [potC], AYJ57_13915 [potC], AYJ57_06560 [potC], AYJ57_17960 [potC]) + AYJ57_15550 [potD] group (AYJ57_15550 [potD], AYJ57_13925 [potD], AYJ57_06555 [potD], AYJ57_20500 [potD]) (relation type not given).
- Thiamine is linked to the complex of AYJ57_05675 [thiQ] + AYJ57_05670 [thiP] + tbpA (relation type not given).
- Fe3+ is linked to the complex of AYJ57_22765 [afuC]/AYJ57_12255 [afuC] + AYJ57_20020 [afuB]/AYJ57_22755 [afuB] + AYJ57_22760 [afuA]/AYJ57_03140 [afuA]/AYJ57_19695 [afuA] (relation type not given).
- Molybdate is linked to the complex of AYJ57_00290 [modC]/AYJ57_06915 [modC] + modB/AYJ57_06910 [modB] + AYJ57_00280 [modA]/AYJ57_06905 [modA] (relation type not given).
- L-Amino acid is linked to the complex of AYJ57_06220 [aapP] + AYJ57_06225 [aapM] + AYJ57_06230 [aapQ] + AYJ57_06235 [aapJ] (relation type not given).
- Lipoprotein is linked to the complex of AYJ57_03635 [lolD] + AYJ57_03640 [lolC_E_F] (relation type not given).
- Putrescine is linked to the complex of AYJ57_08390 [potI] + AYJ57_08380 [potG] + AYJ57_08375 [potF] + AYJ57_08385 [potH] (relation type not given).
- Lipopolysaccharide is linked to the complex of AYJ57_09535 [lptB] + AYJ57_13485 [lptG] + AYJ57_13490 [lptF] (relation type not given).
- Heme is linked to the complex of AYJ57_13025 [ccmA] + AYJ57_13030 [ccmB] + AYJ57_13035 [ccmC] (relation type not given).
- Maltose/Maltodextrin is linked to AYJ57_01600 [malK] group (AYJ57_01600 [malK], AYJ57_17150 [malK], AYJ57_24695 [malK], AYJ57_20110 [malK], AYJ57_22345 [msmX], AYJ57_19165 [msmX]) (relation type not given).
- Betaine/Choline/L-Proline is linked to the complex of AYJ57_13120 [proV]/AYJ57_19430 [proV] + AYJ57_13115 [proW]/AYJ57_19425 [proW] + AYJ57_08705 [proX] group (AYJ57_08705 [proX], AYJ57_13110 [proX], AYJ57_19420 [proX], AYJ57_16960 [proX]) (relation type not given).
- Betaine/Choline/L-Proline is linked to the complex of AYJ57_04570 [opuA] + AYJ57_04565 [opuBD]/AYJ57_04575 [opuBD] + AYJ57_04560 [opuC] (relation type not given).
- Galactose oligosaccharide/Cyclomaltodextrin/Maltodextrin is linked to AYJ57_01600 [malK] group (relation type not given).
- L-Valine/L-Leucine/L-Isoleucine is linked to the complex of AYJ57_01160 [livF] group (AYJ57_01160 [livF], AYJ57_17670 [livF], AYJ57_03290 [livF], AYJ57_06875 [livF], AYJ57_13310 [livF], AYJ57_03780 [livF], AYJ57_16900 [livF]) + AYJ57_24170 [livG] group (AYJ57_24170 [livG], AYJ57_03775 [livG], AYJ57_16875 [livG], AYJ57_01155 [livG], AYJ57_06880 [livG], AYJ57_13315 [livG], AYJ57_03285 [livG], AYJ57_17665 [livG]) + AYJ57_01180 [livM] group (AYJ57_01180 [livM], AYJ57_17680 [livM], AYJ57_06885 [livM], AYJ57_13320 [livM], AYJ57_16890 [livM]) + AYJ57_16880 [livH] group (AYJ57_16880 [livH], AYJ57_01175 [livH], AYJ57_06890 [livH], AYJ57_13325 [livH], AYJ57_03280 [livH], AYJ57_17675 [livH], AYJ57_24175 [livH], AYJ57_03765 [livH]) + AYJ57_16895 [livK] group (AYJ57_16895 [livK], AYJ57_01150 [livK], AYJ57_06895 [livK], AYJ57_13330 [livK], AYJ57_03275 [livK], AYJ57_17660 [livK], AYJ57_24180 [livK], AYJ57_03760 [livK]) (relation type not given).
- Melibiose/Raffinose/Isomaltotriose is linked to the complex of AYJ57_22345 [msmX]/AYJ57_19165 [msmX] + AYJ57_20115 [msmG] + AYJ57_20120 [msmF] + AYJ57_20105 [msmE] (relation type not given).
- Mannitol/D-Sorbitol is linked to the complex of AYJ57_01600 [malK] group + AYJ57_01605 [smoG] + AYJ57_01610 [smoF] + AYJ57_01615 [smoE] (relation type not given).
- D-Methionine is linked to the complex of AYJ57_19395 [metN] + AYJ57_19390 [metI] + AYJ57_19385 [metQ] (relation type not given).
- Urea is linked to the complex of AYJ57_17800 [urtE]/AYJ57_17170 [urtE] + AYJ57_17175 [urtD]/AYJ57_17795 [urtD] + AYJ57_17790 [urtC]/AYJ57_17180 [urtC] + AYJ57_17185 [urtB]/AYJ57_17785 [urtB] + AYJ57_17190 [urtA]/AYJ57_17780 [urtA] (relation type not given).
- Sucrose/Maltose/alpha,alpha-Trehalose is linked to the complex of AYJ57_00705 [aglE] + AYJ57_00725 [aglK]/AYJ57_22345 [msmX]/AYJ57_19165 [msmX] + AYJ57_00715 [aglG] + AYJ57_00710 [aglF] (relation type not given).
- Pectate/D-Galacturonate is linked to the complex of AYJ57_18595 [togA] + AYJ57_18600 [togN] + AYJ57_18605 [togM] + AYJ57_18590 [togB] (relation type not given).
- Oligopeptide is linked to the complex of AYJ57_07930 [oppF] + AYJ57_07925 [oppC] + oppB + AYJ57_07915 [oppA] (relation type not given).
- alpha,alpha-Trehalose/Maltose is linked to AYJ57_17150 [malK] group (AYJ57_01600 [malK], AYJ57_17150 [malK], AYJ57_24695 [malK], AYJ57_20110 [malK]) (relation type not given).
- Cellobiose is linked to AYJ57_22345 [msmX]/AYJ57_19165 [msmX] (relation type not given).
- alpha-1,5-L-Arabinobiose/alpha-1,5-L-Arabinotriose/alpha-1,5-L-Arabinotetraose is linked to AYJ57_22345 [msmX]/AYJ57_19165 [msmX] (relation type not given).
- Chitobiose is linked to AYJ57_22345 [msmX]/AYJ57_19165 [msmX] (relation type not given).
- Phospholipid is linked to the complex of AYJ57_11970 [mlaF]/AYJ57_19450 [mlaF] + AYJ57_11975 [mlaE]/AYJ57_19455 [mlaE] + AYJ57_09145 [mlaC] + AYJ57_03815 [mlaD]/AYJ57_19445 [mlaD] (relation type not given).
- Coelichelin/Fe-enterobactin is linked to the complex of AYJ57_03890 [fagD] + AYJ57_03895 [fepD] + AYJ57_03905 [fepC] + AYJ57_03900 [fepG] (relation type not given).
- D-Glucose/D-Mannose is linked to the complex of AYJ57_22345 [msmX]/AYJ57_19165 [msmX] + AYJ57_22350 [gtsC] + AYJ57_22355 [gtsB] + AYJ57_22360 [gtsA] (relation type not given).
- Adenosine/Inosine/Uridine is linked to the complex of AYJ57_14500 [bmpA]/AYJ57_03560 [bmpA]/AYJ57_17325 [bmpA] + AYJ57_17320 [nupC]/AYJ57_03575 [nupC]/AYJ57_14485 [nupC] + AYJ57_03565 [nupA]/AYJ57_14495 [nupA]/AYJ57_17310 [nupA] + AYJ57_14490 [nupB]/AYJ57_03570 [nupB]/AYJ57_17315 [nupB] (relation type not given).
- Zinc cation is linked to the complex of znuC + AYJ57_03870 [znuB]/AYJ57_17445 [znuB] + AYJ57_03885 [znuA]/AYJ57_17430 [znuA] (relation type not given).
- Fe2+/Manganese is linked to the complex of AYJ57_14285 [sitB] + AYJ57_14295 [sitD] + AYJ57_14290 [sitC] + AYJ57_14280 [sitA] (relation type not given).
- AI-2/D-Ribose/D-Xylose is linked to the complex of AYJ57_17590 [rbsA]/AYJ57_19950 [rbsA]/AYJ57_24650 [rbsA] + AYJ57_17600 [rbsC] group (AYJ57_17600 [rbsC], AYJ57_17595 [rbsC], AYJ57_19955 [rbsC], AYJ57_19960 [rbsC], AYJ57_17715 [rbsC], AYJ57_24655 [rbsC], AYJ57_17710 [rbsC]) + AYJ57_19945 [rbsB] group (AYJ57_19945 [rbsB], AYJ57_17605 [rbsB], AYJ57_17720 [rbsB], AYJ57_24260 [rbsB], AYJ57_24645 [rbsB]) (relation type not given).
- D-Galactofuranose is linked to the complex of AYJ57_16235 [ytfQ] + AYJ57_16230 [ytfR] + AYJ57_16225 [ytfT]/AYJ57_16220 [ytfT] (relation type not given).
- Biotin is linked to AYJ57_13050 [bioY] (relation type not given).
- D-Fructose is linked to the complex of AYJ57_14305 [frcA] + AYJ57_14310 [frcC] + AYJ57_14315 [frcB] (relation type not given).
- D-Rhamnose is linked to the complex of AYJ57_16275 [rhaT] + AYJ57_16285 [rhaQ] + AYJ57_16280 [rhaP] + AYJ57_16270 [rhaS] (relation type not given).
- Erythritol is linked to AYJ57_03205 [eryG] (relation type not given).
- Biotin is linked to AYJ57_13050 [bioY] (relation type not given).
- sn-Glycerol 3-phosphate is linked to the complex of ugpC + AYJ57_14920 [ugpE] + AYJ57_14925 [ugpA] + AYJ57_14930 [ugpB] (relation type not given).
- Glycerol is linked to the complex of AYJ57_19675 [glpS] + AYJ57_19660 [glpQ] + AYJ57_19665 [glpP] + AYJ57_19645 [glpV] + AYJ57_19670 [glpT] (relation type not given).

## Genes
- AYJ57_22800: sulfate transporter [K05772]
- AYJ57_22790: ABC transporter permease [K05773]
- AYJ57_22795: ABC transporter ATP-binding protein [K06857; EC 7.3.2.6]
- AYJ57_08350: nitrate ABC transporter substrate-binding protein [K15576]
- AYJ57_08345: nitrate ABC transporter permease [K15577]
- AYJ57_08340: nitrate/sulfonate/bicarbonate ABC transporter ATP-binding protein [K15578; EC 7.3.2.4]
- AYJ57_04660: taurine ABC transporter substrate-binding protein [K15551]
- AYJ57_04650: taurine ABC transporter permease [K15552]
- AYJ57_04655: taurine ABC transporter ATP-binding protein [K10831; EC 7.6.2.7]
- AYJ57_00280: hypothetical protein [K02020]
- AYJ57_06905: molybdate ABC transporter substrate-binding protein [K02020]
- modB (AYJ57_00285): molybdate ABC transporter permease [K02018]
- AYJ57_06910: molybdate ABC transporter permease [K02018]
- AYJ57_00290: hypothetical protein [K02017; EC 7.3.2.5]
- AYJ57_06915: molybdenum ABC transporter ATP-binding protein [K02017; EC 7.3.2.5]
- AYJ57_22760: ABC transporter substrate-binding protein [K02012]
- AYJ57_03140: iron ABC transporter substrate-binding protein [K02012]
- AYJ57_19695: iron-binding protein [K02012]
- AYJ57_20020: iron ABC transporter permease [K02011]
- AYJ57_22755: ABC transporter permease [K02011]
- AYJ57_22765: spermidine/putrescine ABC transporter ATP-binding protein [K02010; EC 7.2.2.7]
- AYJ57_12255: Fe3+/spermidine/putrescine ABC transporter ATP-binding protein [K02010; EC 7.2.2.7]
- tbpA (AYJ57_05665): thiamine ABC transporter substrate-binding protein [K02064]
- AYJ57_05670: ABC transporter permease [K02063]
- AYJ57_05675: thiamine ABC transporter ATP-binding protein [K02062; EC 7.6.2.15]
- AYJ57_15550: spermidine/putrescine ABC transporter substrate-binding protein [K11069]
- AYJ57_13925: potassium transporter Trk [K11069]
- AYJ57_06555: ABC transporter substrate-binding protein [K11069]
- AYJ57_20500: hypothetical protein [K11069]
- AYJ57_20485: hypothetical protein [K11070]
- AYJ57_15555: ABC transporter permease [K11070]
- AYJ57_13915: ABC transporter permease [K11070]
- AYJ57_06560: ABC transporter permease [K11070]
- AYJ57_17960: spermidine/putrescine ABC transporter permease [K11070]
- AYJ57_15560: ABC transporter permease [K11071]
- AYJ57_13920: ABC transporter permease [K11071]
- AYJ57_06565: ABC transporter permease [K11071]
- AYJ57_17980: hypothetical protein [K11071]
- AYJ57_20490: hypothetical protein [K11071]
- AYJ57_15565: spermidine/putrescine ABC transporter ATP-binding protein [K11072; EC 7.6.2.11]
- AYJ57_13930: spermidine/putrescine ABC transporter ATP-binding protein [K11072; EC 7.6.2.11]
- AYJ57_06570: spermidine/putrescine ABC transporter ATP-binding protein [K11072; EC 7.6.2.11]
- AYJ57_08375: spermidine/putrescine ABC transporter substrate-binding protein [K11073]
- AYJ57_08390: spermidine/putrescine ABC transporter permease [K11074]
- AYJ57_08385: putrescine/spermidine ABC transporter permease [K11075]
- AYJ57_08380: ABC transporter ATP-binding protein [K11076; EC 7.6.2.16]
- AYJ57_08705: glycine/betaine ABC transporter substrate-binding protein [K02002]
- AYJ57_13110: glycine/betaine ABC transporter substrate-binding protein [K02002]
- AYJ57_19420: glycine/betaine ABC transporter substrate-binding protein [K02002]
- AYJ57_16960: glycine/betaine ABC transporter substrate-binding protein [K02002]
- AYJ57_13115: glycine/betaine ABC transporter permease [K02001]
- AYJ57_19425: choline ABC transporter permease subunit [K02001]
- AYJ57_13120: glycine/betaine ABC transporter [K02000; EC 7.6.2.9]
- AYJ57_19430: choline ABC transporter ATP-binding protein [K02000; EC 7.6.2.9]
- AYJ57_04560: ABC transporter [K05845]
- AYJ57_04565: ABC transporter permease [K05846]
- AYJ57_04575: ABC transporter [K05846]
- AYJ57_04570: amino acid ABC transporter ATP-binding protein [K05847; EC 7.6.2.9]
- AYJ57_01600: sugar ABC transporter ATP-binding protein [K10111; EC 7.5.2.-]
- AYJ57_17150: ABC transporter ATP-binding protein [K10111; EC 7.5.2.-]
- AYJ57_24695: ABC transporter ATP-binding protein [K10111; EC 7.5.2.-]
- AYJ57_20110: sugar ABC transporter ATP-binding protein [K10111; EC 7.5.2.-]
- AYJ57_22345: ABC transporter ATP-binding protein [K10112; EC 7.5.2.-]
- AYJ57_19165: sugar ABC transporter ATP-binding protein [K10112; EC 7.5.2.-]
- AYJ57_20105: hypothetical protein [K10117]
- AYJ57_20120: sugar-binding protein [K10118]
- AYJ57_20115: sugar ABC transporter permease [K10119]
- AYJ57_01615: sugar ABC transporter substrate-binding protein [K10227]
- AYJ57_01610: sugar ABC transporter permease [K10228]
- AYJ57_01605: sugar ABC transporter permease [K10229]
- AYJ57_00705: alpha-glucoside ABC transporter substrate-binding protein [K10232]
- AYJ57_00710: alpha-glucoside ABC transporter permease [K10233]
- AYJ57_00715: ABC transporter permease [K10234]
- AYJ57_00725: ABC transporter ATP-binding protein [K10235]
- AYJ57_18590: sugar ABC transporter substrate-binding protein [K10192]
- AYJ57_18605: sugar ABC transporter permease [K10193]
- AYJ57_18600: sugar ABC transporter permease [K10194]
- AYJ57_18595: sugar ABC transporter ATP-binding protein [K10195]
- AYJ57_16205: sugar ABC transporter substrate-binding protein [K10546]
- AYJ57_16195: ABC transporter permease [K10547]
- AYJ57_16200: ABC transporter ATP-binding protein [K10548; EC 7.5.2.-]
- AYJ57_09145: ABC transporter [K07323]
- AYJ57_03815: outer membrane lipid asymmetry maintenance protein MlaD [K02067]
- AYJ57_19445: ABC transporter substrate-binding protein [K02067]
- AYJ57_11975: ABC transporter permease [K02066]
- AYJ57_19455: ABC transporter permease [K02066]
- AYJ57_11970: ABC transporter ATP-binding protein [K02065]
- AYJ57_19450: ABC transporter ATP-binding protein [K02065]
- AYJ57_14500: hypothetical protein [K07335]
- AYJ57_03560: ABC transporter substrate-binding protein [K07335]
- AYJ57_17325: ABC transporter substrate-binding protein [K07335]
- AYJ57_14490: sugar ABC transporter permease [K23535]
- AYJ57_03570: ABC transporter permease [K23535]
- AYJ57_17315: sugar ABC transporter permease [K23535]
- AYJ57_17320: ABC transporter permease [K23536]
- AYJ57_03575: ABC transporter permease [K23536]
- AYJ57_14485: sugar ABC transporter permease [K23536]
- AYJ57_03565: sugar ABC transporter ATP-binding protein [K23537]
- AYJ57_14495: heme ABC transporter ATP-binding protein [K23537]
- AYJ57_17310: ABC transporter [K23537]
- AYJ57_22360: sugar ABC transporter substrate-binding protein [K17315]
- AYJ57_22355: ABC transporter permease [K17316]
- AYJ57_22350: sugar ABC transporter permease [K17317]
- AYJ57_19945: ABC transporter substrate-binding protein [K10439]
- AYJ57_17605: hypothetical protein [K10439]
- AYJ57_17720: hypothetical protein [K10439]
- AYJ57_24260: hypothetical protein [K10439]
- AYJ57_24645: hypothetical protein [K10439]
- AYJ57_17600: hypothetical protein [K10440]
- AYJ57_17595: hypothetical protein [K10440]
- AYJ57_19955: ABC transporter permease [K10440]
- AYJ57_19960: ABC transporter permease [K10440]
- AYJ57_17715: hypothetical protein [K10440]
- AYJ57_24655: ribose ABC transporter permease [K10440]
- AYJ57_17710: hypothetical protein [K10440]
- AYJ57_17590: ABC transporter [K10441; EC 7.5.2.7]
- AYJ57_19950: ABC transporter ATP-binding protein [K10441; EC 7.5.2.7]
- AYJ57_24650: hypothetical protein [K10441; EC 7.5.2.7]
- AYJ57_16235: sugar ABC transporter substrate-binding protein [K23508]
- AYJ57_16225: sugar ABC transporter permease [K23509]
- AYJ57_16220: sugar ABC transporter permease YjfF [K23509]
- AYJ57_16230: sugar ABC transporter ATP-binding protein [K10820; EC 7.5.2.9]
- AYJ57_14315: sugar ABC transporter [K10552]
- AYJ57_14310: ABC transporter permease [K10553]
- AYJ57_14305: sugar ABC transporter ATP-binding protein [K10554]
- AYJ57_16270: rhamnose ABC transporter substrate-binding protein [K10559]
- AYJ57_16280: branched-chain amino acid ABC transporter permease [K10560]
- AYJ57_16285: branched-chain amino acid ABC transporter permease [K10561]
- AYJ57_16275: D-ribose transporter ATP-binding protein [K10562; EC 7.5.2.-]
- AYJ57_03205: D-ribose ABC transporter substrate-binding protein [K17202]
- AYJ57_19645: ABC transporter substrate-binding protein [K17321]
- AYJ57_19665: ABC transporter permease [K17322]
- AYJ57_19660: sugar ABC transporter permease [K17323]
- AYJ57_19675: ABC transporter ATP-binding protein [K17324]
- AYJ57_19670: ABC transporter ATP-binding protein [K17325]
- AYJ57_14930: glycerol 3-phosphate ABC transporter substrate-binding protein [K05813]
- AYJ57_14925: glycerol-3-phosphate transporter permease [K05814]
- AYJ57_14920: glycerol-3-phosphate ABC transporter permease [K05815]
- ugpC (AYJ57_14915): glycerol-3-phosphate transporter ATP-binding subunit [K05816; EC 7.6.2.10]
- AYJ57_09620: cell envelope biogenesis protein OmpA [K02040]
- AYJ57_01065: phosphonate ABC transporter substrate-binding protein [K02040]
- AYJ57_01060: ABC transporter permease [K02037]
- AYJ57_01055: phosphate ABC transporter permease [K02038]
- AYJ57_01050: phosphate ABC transporter ATP-binding protein [K02036; EC 7.3.2.1]
- AYJ57_03230: phosphonate ABC transporter substrate-binding protein [K02044]
- AYJ57_03220: phosphonate ABC transporter, permease protein PhnE [K02042]
- AYJ57_03225: phosphonate ABC transporter, permease protein PhnE [K02042]
- AYJ57_03235: phosphonate ABC transporter ATP-binding protein [K02041; EC 7.3.2.2]
- AYJ57_18015: ABC transporter substrate-binding protein [K10001]
- AYJ57_18025: amino acid ABC transporter permease [K10002]
- AYJ57_18020: glutamate ABC transporter permease [K10003]
- artP (AYJ57_18030): arginine transporter ATP-binding subunit [K10004; EC 7.4.2.1]
- AYJ57_06235: amino acid ABC transporter substrate-binding protein [K09969]
- AYJ57_06230: amino acid ABC transporter permease [K09970]
- AYJ57_06225: amino acid ABC transporter permease [K09971]
- AYJ57_06220: ABC transporter ATP-binding protein [K09972; EC 7.4.2.1]
- AYJ57_16895: ABC transporter permease [K01999]
- AYJ57_01150: branched-chain amino acid ABC transporter substrate-binding protein [K01999]
- AYJ57_06895: ABC transporter substrate-binding protein [K01999]
- AYJ57_13330: twin-arginine translocation pathway signal protein [K01999]
- AYJ57_03275: twin-arginine translocation pathway signal protein [K01999]
- AYJ57_17660: hypothetical protein [K01999]
- AYJ57_24180: ABC transporter substrate-binding protein [K01999]
- AYJ57_03760: branched-chain amino acid ABC transporter substrate-binding protein [K01999]
- AYJ57_16880: ABC transporter permease [K01997]
- AYJ57_01175: branched-chain amino acid ABC transporter permease [K01997]
- AYJ57_06890: ABC transporter permease [K01997]
- AYJ57_13325: branched-chain amino acid ABC transporter permease [K01997]
- AYJ57_03280: ABC transporter permease [K01997]
- AYJ57_17675: branched-chain amino acid ABC transporter permease [K01997]
- AYJ57_24175: ABC transporter permease [K01997]
- AYJ57_03765: ABC transporter permease [K01997]
- AYJ57_24170: ABC transporter [K01995]
- AYJ57_01180: branched-chain amino acid ABC transporter permease [K01998]
- AYJ57_17680: hypothetical protein [K01998]
- AYJ57_06885: ABC transporter permease [K01998]
- AYJ57_13320: ABC transporter permease [K01998]
- AYJ57_16890: ABC transporter permease [K01998]
- AYJ57_03775: ABC transporter ATP-binding protein [K01995]
- AYJ57_16875: ABC transporter ATP-binding protein [K01995]
- AYJ57_01155: ABC transporter ATP-binding protein [K01995]
- AYJ57_06880: ABC transporter ATP-binding protein [K01995]
- AYJ57_13315: ABC transporter ATP-binding protein [K01995]
- AYJ57_03285: ABC transporter ATP-binding protein [K01995]
- AYJ57_17665: ABC transporter ATP-binding protein [K01995]
- AYJ57_01160: ABC transporter ATP-binding protein [K01996]
- AYJ57_17670: ABC transporter ATP-binding protein [K01996]
- AYJ57_03290: ABC transporter ATP-binding protein [K01996]
- AYJ57_06875: ABC transporter ATP-binding protein [K01996]
- AYJ57_13310: ABC transporter ATP-binding protein [K01996]
- AYJ57_03780: ABC transporter ATP-binding protein [K01996]
- AYJ57_16900: ABC transporter ATP-binding protein [K01996]
- AYJ57_19385: metal ABC transporter substrate-binding protein [K02073]
- AYJ57_19390: DL-methionine transporter permease subunit [K02072]
- AYJ57_19395: methionine ABC transporter ATP-binding protein [K02071]
- AYJ57_17190: urea ABC transporter substrate-binding protein [K11959]
- AYJ57_17780: urea ABC transporter [K11959]
- AYJ57_17185: urea ABC transporter permease subunit UrtB [K11960]
- AYJ57_17785: urea ABC transporter [K11960]
- AYJ57_17790: urea ABC transporter [K11961]
- AYJ57_17180: urea ABC transporter permease subunit UrtC [K11961]
- AYJ57_17175: ABC transporter ATP-binding protein [K11962]
- AYJ57_17795: ABC transporter ATP-binding protein [K11962]
- AYJ57_17800: ABC transporter ATP-binding protein [K11963]
- AYJ57_17170: ABC transporter ATP-binding protein [K11963]
- AYJ57_07915: oligopeptide ABC transporter substrate-binding protein OppA [K15580]
- oppB (AYJ57_07920): oligopeptide transporter permease [K15581]
- AYJ57_07925: peptide ABC transporter permease [K15582]
- AYJ57_07930: ABC transporter ATP-binding protein [K10823]
- AYJ57_04235: peptide ABC transporter substrate-binding protein [K13893]
- AYJ57_04240: microcin ABC transporter permease [K13894]
- AYJ57_04245: peptide ABC transporter permease [K13895]
- AYJ57_04250: microcin ABC transporter ATP-binding protein [K13896]
- AYJ57_03890: twin-arginine translocation pathway signal protein [K25286]
- AYJ57_03895: hypothetical protein [K23186]
- AYJ57_03900: hypothetical protein [K23187]
- AYJ57_03905: iron dicitrate ABC transporter ATP-binding protein [K23188; EC 7.2.2.17, 7.2.2.-]
- AYJ57_03885: zinc transporter [K09815]
- AYJ57_17430: zinc transporter [K09815]
- AYJ57_03870: hypothetical protein [K09816]
- AYJ57_17445: hypothetical protein [K09816]
- znuC (AYJ57_03875): Mn2+/Zn2+ABC transporter ATP-binding protein [K09817; EC 7.2.2.20]
- znuC (AYJ57_17440): Mn2+/Zn2+ABC transporter ATP-binding protein [K09817; EC 7.2.2.20]
- AYJ57_14280: iron ABC transporter substrate-binding protein [K11604]
- AYJ57_14290: hypothetical protein [K11605]
- AYJ57_14295: hypothetical protein [K11606]
- AYJ57_14285: manganese/iron transporter ATP-binding protein [K11607]
- AYJ57_13050: biotin transporter BioY [K03523]
- AYJ57_06390: capsule biosynthesis protein [K10107]
- AYJ57_25360: hypothetical protein [K10107]
- AYJ57_25365: sugar ABC transporter permease [K09688]
- AYJ57_06395: ABC transporter [K09689; EC 7.6.2.12]
- AYJ57_25355: ABC transporter ATP-binding protein [K09689; EC 7.6.2.12]
- AYJ57_03640: ABC transporter substrate-binding protein [K09808]
- AYJ57_03635: ABC transporter [K09810; EC 7.6.2.-]
- AYJ57_13035: transcriptional regulator [K02195]
- AYJ57_13030: heme exporter protein CcmB [K02194]
- AYJ57_13025: heme ABC transporter ATP-binding protein CcmA [K02193; EC 7.6.2.5]
- AYJ57_13490: LPS export ABC transporter permease LptF [K07091]
- AYJ57_13485: LPS export ABC transporter permease LptG [K11720]
- AYJ57_09535: ABC transporter ATP-binding protein [K06861; EC 7.5.2.5]
- AYJ57_04635: cell division protein FtsX [K09811]
- AYJ57_04640: cell division protein FtsE [K09812]
- AYJ57_03670: ABC transporter ATP-binding protein [K11085; EC 7.5.2.6]
- AYJ57_01750: metal ABC transporter permease [K24821]
- AYJ57_07570: multidrug ABC transporter ATP-binding protein [K18893]
- AYJ57_18090: hypothetical protein [K12541]
- AYJ57_09135: protease/lipase ABC transporter permease/ATP-binding protein [K12536]
- AYJ57_20655: protease/lipase ABC transporter permease/ATP-binding protein [K12536]
- AYJ57_05245: ATP-binding protein [K16012]
- AYJ57_05250: cysteine ABC transporter permease [K16013]
- AYJ57_15935: MacB family efflux pump subunit [K05685; EC 7.6.2.-]
